Alanine and Aspartate Metabolism in Geobacillus icigianus G1w1
Subsystem of EMBL GEMs Geobacillus icigianus G1w1, a genome-scale metabolic model of Geobacillus icigianus G1w1. It holds 6 reactions and 9 genes.
The model file names no subsystems; reactions are grouped by the subsystem or pathway that their identifiers have in BiGG, VMH, KEGG or MetaCyc, so a group may be only a fragment of its pathway.

- L-Alanine <=> D-Alanine in the cytosol. Alanine racemase (EC 5.1.1.1), encoded by WP_033023680.1.
- 2-Oxoglutarate + L-Alanine <=> L-Glutamate + Pyruvate in the cytosol. L-alanine transaminase (EC 2.6.1.2), encoded by WP_033018718.1 or WP_081917049.1.
- 2-Oxoglutarate + L-Aspartate <=> L-Glutamate + Oxaloacetate in the cytosol. Aspartate transaminase (EC 2.6.1.1), encoded by WP_033019577.1 or WP_081917003.1.
- L-Asparagine + H2O => L-Aspartate + Ammonium in the cytosol. L-asparaginase (EC 3.5.1.38), encoded by WP_033021170.1.
- L-Aspartate + ATP + L-Glutamine + H2O => AMP + L-Asparagine + L-Glutamate + H+ + Diphosphate in the cytosol. Asparagine synthase (glutamine-hydrolysing) (EC 6.3.5.4), encoded by WP_033019752.1 or WP_033019842.1.
- L-Aspartate + H2O + O2 => Hydrogen peroxide + Ammonium + Oxaloacetate in the cytosol. L-aspartate oxidase (EC 1.4.3.2), encoded by WP_033020237.1.